Organism: Shigella boydii CDC 3083-94. Proteins placed by automatic annotation (unreviewed entries).

Sub-pathway: 2-amino-4-hydroxy-6-hydroxymethyl-7,8-dihydropteridine diphosphate from 7,8-dihydroneopterin triphosphate
Step 3 of 4: dihydroneopterin aldolase (EC 4.1.2.25); 7,8-dihydroneopterin epimerase (EC 5.1.99.8). Genes: folB (SbBS512_E3489, B2U1G2)
  7,8-dihydroneopterin = 6-hydroxymethyl-7,8-dihydropterin + glycolaldehyde [RHEA:10540]
  7,8-dihydroneopterin = 7,8-dihydromonapterin [RHEA:45328]

Sub-pathway: 7,8-dihydrofolate from 2-amino-4-hydroxy-6-hydroxymethyl-7,8-dihydropteridine diphosphate and 4-aminobenzoate
Step 1 of 2: dihydropteroate synthase (EC 2.5.1.15). Genes: folP (SbBS512_E3593, B2U200)
  (7,8-dihydropterin-6-yl)methyl diphosphate + 4-aminobenzoate = 7,8-dihydropteroate + diphosphate [RHEA:19949]
Step 2 of 2: tetrahydrofolate synthase (EC 6.3.2.17); dihydrofolate synthase (EC 6.3.2.12). Genes: folC (SbBS512_E2693, B2TW97)
  (6S)-5,6,7,8-tetrahydrofolyl-(gamma-L-Glu)(n) + L-glutamate + ATP = (6S)-5,6,7,8-tetrahydrofolyl-(gamma-L-Glu)(n+1) + ADP + phosphate + H(+) [RHEA:10580]
  7,8-dihydropteroate + L-glutamate + ATP = 7,8-dihydrofolate + ADP + phosphate + H(+) [RHEA:23584]
  10-formyltetrahydrofolyl-(gamma-L-Glu)(n) + L-glutamate + ATP = 10-formyltetrahydrofolyl-(gamma-L-Glu)(n+1) + ADP + phosphate + H(+) [RHEA:51904]
  (6R)-5,10-methylenetetrahydrofolyl-(gamma-L-Glu)(n) + L-glutamate + ATP = (6R)-5,10-methylenetetrahydrofolyl-(gamma-L-Glu)(n+1) + ADP + phosphate + H(+) [RHEA:51912]

Sub-pathway: 5,6,7,8-tetrahydrofolate from 7,8-dihydrofolate
Step 1 of 1: dihydrofolate reductase (EC 1.5.1.3). Genes: folA (SbBS512_E0042, B2U256)
  (6S)-5,6,7,8-tetrahydrofolate + NADP(+) = 7,8-dihydrofolate + NADPH + H(+) [RHEA:15009]

Not placed at a step:
Other members. Genes: folK (SbBS512_E0133, B2U2Y6)

Pathway: tetrahydrofolate biosynthesis (cofactor biosynthesis) in Shigella boydii CDC 3083-94.
